A KEGG organism pathway
Organism: Kyrpidia tusciae (Prokaryotes > Bacteria > Bacilli > Kyrpidia)
Genes are placed on KEGG's reference pathway by orthology. The organism may not use every step.

Interactions and regulation (reference wiring, genes placed by orthology)
  Key: -> activation, -| inhibition, => induced expression, =| repressed expression, --- binding, -+- dissociation, ..> indirect effect, -/- lost interaction, ... state change.
  Btus_1892 [iscS]/Btus_1095 [iscS]/Btus_1472 [iscS] -> Btus_2456 [TST]
  Btus_1892 [iscS]/Btus_1095 [iscS]/Btus_1472 [iscS] -> Btus_2487 [tusA]
  Btus_2370 [moaD] --- Btus_1303 [moeB]
  Btus_1892 [iscS]/Btus_1095 [iscS]/Btus_1472 [iscS] -> Btus_1303 [moeB]
  Btus_1892 [iscS]/Btus_1095 [iscS]/Btus_1472 [iscS] -> Btus_1891 [thiI]

Genes
  Btus_1892: Cysteine desulfurase [K04487; EC 2.8.1.7]
  Btus_1095: Cysteine desulfurase [K04487; EC 2.8.1.7]
  Btus_1472: Cysteine desulfurase [K04487; EC 2.8.1.7]
  Btus_2456: Rhodanese domain protein [K01011; EC 2.8.1.1, 2.8.1.2]
  Btus_2487: SirA family protein [K04085; EC 2.8.1.-]
  Btus_1096: tRNA(5-methylaminomethyl-2-thiouridylate)-methyl transferase [K00566; EC 2.8.1.13]
  Btus_2625: molybdenum cofactor biosynthesis protein A [K03639; EC 4.1.99.22]
  Btus_2370: thiamineS protein [K03636]
  Btus_1303: UBA/THIF-type NAD/FAD binding protein [K21029; EC 2.7.7.80]
  Btus_1304: molybdenum cofactor biosynthesis protein C [K03637; EC 4.6.1.17]
  Btus_1305: molybdenum cofactor synthesis domain protein [K03831; EC 2.7.7.75]
  Btus_1891: thiamine biosynthesis/tRNA modification protein ThiI [K03151; EC 2.8.1.4]
  Btus_1807: thiamine biosynthesis protein ThiS [K03154]

The pathway described above: Sulfur relay system - Kyrpidia tusciae
KEGG pathway bts04122
Class: Genetic Information Processing > Folding, sorting and degradation
